# Lipid metabolism > fatty acid biosynthesis > fatty acid desaturation > delta-9 stearoyl-ACP desaturase

Organism: Vaccinium macrocarpon
Source: MapMan bin assignment (PLAZA 5.0)

Genes assigned to this bin (7):
vmacro00691, vmacro00692, vmacro03298, vmacro03301, vmacro04893, vmacro15694, vmacro15695

Identifier: 5.1.7.2
Parent bin: Lipid metabolism > fatty acid biosynthesis > fatty acid desaturation
